Arginine biosynthesis in Weissella koreensis KACC 15510

Genome GCF_000219805.1 (Bacilli); 5 of 12 orthologous groups present.

- ArgA, N-acetylglutamate synthase (COG1246; EC 2.3.1.1): WKK_RS00995 (WP_006845593.1, 155 aa)
- ArgE, Acetylornithine deacetylase (COG0624; EC 3.5.1.16): WKK_RS00250 (WP_013989085.1, 445 aa), WKK_RS02155 (WP_006845870.1, 476 aa), WKK_RS03480 (WP_013989470.1, 401 aa)
- CarA, Carbamoylphosphate synthase small subunit (COG0505; EC 6.3.5.5): WKK_RS06345 (WP_013989812.1, 361 aa)
- CarB, Carbamoylphosphate synthase large subunit (COG0458; EC 6.3.5.5): WKK_RS06350 (WP_013989813.1, 826 aa)
- ArgF, Ornithine carbamoyltransferase (COG0078; EC 2.1.3.3): WKK_RS03960 (WP_013989540.1, 358 aa)
Not found in this genome: ArgJ (COG1364), ArgB (COG0548), ArgC (COG0002), ArgD (COG0160), ArgD (COG4992), ArgG (COG0137), ArgH (COG0165)
